Purine biosynthesis in Aggregatimonas sangjinii F202Z8

Genome GCF_005943945.1 (Bacteroidota); 16 of 20 orthologous groups present.

- PurF, Glutamine phosphoribosylpyrophosphate amidotransferase (COG0034; EC 2.4.2.14): FGM00_RS18705 (WP_138854381.1, 632 aa)
  5-phospho-beta-D-ribosylamine + L-glutamate + diphosphate = 5-phospho-alpha-D-ribose 1-diphosphate + L-glutamine + H2O
- PurD, Phosphoribosylamine-glycine ligase (COG0151; EC 6.3.4.13): FGM00_RS17645 (WP_138854185.1, 423 aa)
  5-phospho-beta-D-ribosylamine + glycine + ATP = N(1)-(5-phospho-beta-D-ribosyl)glycinamide + ADP + phosphate + H(+)
- PurN, Folate-dependent phosphoribosylglycinamide formyltransferase (COG0299; EC 2.1.2.2): FGM00_RS18720 (WP_138854759.1, 192 aa)
  N(1)-(5-phospho-beta-D-ribosyl)glycinamide + (6R)-10-formyltetrahydrofolate = N(2)-formyl-N(1)-(5-phospho-beta-D-ribosyl)glycinamide + (6S)-5,6,7,8-tetrahydrofolate + H(+)
- PurU, Formyltetrahydrofolate hydrolase (COG0788; EC 3.5.1.10): FGM00_RS12275 (WP_138853191.1, 283 aa)
  (6R)-10-formyltetrahydrofolate + H2O = (6S)-5,6,7,8-tetrahydrofolate + formate + H(+)
- PurL1, Phosphoribosylformylglycinamidine (FGAM) synthase, synthetase domain (COG0046; EC 6.3.5.3): FGM00_RS09765 (WP_138852729.1, 1288 aa)
  N(2)-formyl-N(1)-(5-phospho-beta-D-ribosyl)glycinamide + L-glutamine + ATP + H2O = 2-formamido-N(1)-(5-O-phospho-beta-D-ribosyl)acetamidine + L-glutamate + ADP + phosphate + H(+)
- PurL2, Phosphoribosylformylglycinamidine (FGAM) synthase, glutamine amidotransferase domain (COG0047; EC 6.3.5.3): FGM00_RS09765 (WP_138852729.1, 1288 aa)
  N(2)-formyl-N(1)-(5-phospho-beta-D-ribosyl)glycinamide + L-glutamine + ATP + H2O = 2-formamido-N(1)-(5-O-phospho-beta-D-ribosyl)acetamidine + L-glutamate + ADP + phosphate + H(+)
- PurM, Phosphoribosylaminoimidazole (AIR) synthetase (COG0150; EC 6.3.3.1): FGM00_RS12350 (WP_138853206.1, 392 aa)
  2-formamido-N(1)-(5-O-phospho-beta-D-ribosyl)acetamidine + ATP = 5-amino-1-(5-phospho-beta-D-ribosyl)imidazole + ADP + phosphate + H(+)
- PurK, Phosphoribosylaminoimidazole carboxylase (NCAIR synthetase) (COG0026; EC 6.3.4.18): FGM00_RS13670 (WP_138853451.1, 384 aa)
  5-amino-1-(5-phospho-beta-D-ribosyl)imidazole + hydrogencarbonate + ATP = 5-carboxyamino-1-(5-phospho-D-ribosyl)imidazole + ADP + phosphate + 2 H(+)
- PurE, Phosphoribosylcarboxyaminoimidazole (NCAIR) mutase (COG0041; EC 5.4.99.18): FGM00_RS13680 (WP_138853452.1, 163 aa)
  5-carboxyamino-1-(5-phospho-D-ribosyl)imidazole + H(+) = 5-amino-1-(5-phospho-D-ribosyl)imidazole-4-carboxylate
- PurC, Phosphoribosylaminoimidazole-succinocarboxamide (SAICAR) synthase (COG0152; EC 6.3.2.6): FGM00_RS06140 (WP_138852051.1, 317 aa)
  5-amino-1-(5-phospho-D-ribosyl)imidazole-4-carboxylate + L-aspartate + ATP = (2S)-2-[5-amino-1-(5-phospho-beta-D-ribosyl)imidazole-4-carboxamido]succinate + ADP + phosphate + 2 H(+)
- PurB, Adenylosuccinate lyase (COG0015; EC 4.3.2.2): FGM00_RS09465 (WP_138852673.1, 447 aa)
  (1) N(6)-(1,2-dicarboxyethyl)-AMP = fumarate + AMP. (2) (2S)-2-[5-amino-1-(5-phospho-beta-D-ribosyl)imidazole-4-carboxamido]succinate = 5-amino-1-(5-phospho-beta-D-ribosyl)imidazole-4-carboxamide + fumarate
- PurH, Phosphoribosylaminoimidazolecarboxamide formyltransferase (AICAR transformylase) (COG0138; EC 2.1.2.3): FGM00_RS00850 (WP_138851093.1, 509 aa)
  (6R)-10-formyltetrahydrofolate + 5-amino-1-(5-phospho-beta-D-ribosyl)imidazole-4-carboxamide = 5-formamido-1-(5-phospho-D-ribosyl)imidazole-4-carboxamide + (6S)-5,6,7,8-tetrahydrofolate
- PurA, Adenylosuccinate synthase (COG0104; EC 6.3.4.4): FGM00_RS10525 (WP_138852872.1, 423 aa)
  IMP + L-aspartate + GTP = N(6)-(1,2-dicarboxyethyl)-AMP + GDP + phosphate + 2 H(+)
- GuaB, IMP dehydrogenase/GMP reductase (COG0516; EC 1.1.1.205): FGM00_RS11975 (WP_138853135.1, 490 aa)
  IMP + NAD(+) + H2O = XMP + NADH + H(+)
- GuaA1, GMP synthase, glutamine amidotransferase domain (COG0518; EC 6.3.5.2): FGM00_RS03950 (WP_138851658.1, 510 aa), FGM00_RS18440 (WP_138854331.1, 278 aa)
  XMP + L-glutamine + ATP + H2O = GMP + L-glutamate + AMP + diphosphate + 2 H(+)
- GuaA2, GMP synthase, PP-ATPase domain/subunit (COG0519; EC 6.3.5.2): FGM00_RS03950 (WP_138851658.1, 510 aa)
  XMP + L-glutamine + ATP + H2O = GMP + L-glutamate + AMP + diphosphate + 2 H(+)
Not found in this genome: PurT (COG0027), PurS (COG1828), PurP (COG1759), PurO (COG3363)
